A KEGG organism pathway
Organism: Dyella japonica (Prokaryotes > Bacteria > other Gammaproteobacteria > Dyella)
Genes are placed on KEGG's reference pathway by orthology. The organism may not use every step.

Reactions
- O-1-Alk-1-enyl-2-acyl-sn-glycero-3-phosphoethanolamine => 1-(1-Alkenyl)-sn-glycero-3-phosphoethanolamine. O-1-Alk-1-enyl-2-acyl-sn-glycero-3-phosphoethanolamine + H2O <=> 1-(1-Alkenyl)-sn-glycero-3-phosphoethanolamine + Carboxylate (R07379, EC 3.1.1.4). Catalysed by phospholipase A1/A2: HY57_17890.
- O-1-Alk-1-enyl-2-acyl-sn-glycero-3-phosphoethanolamine => 1-Alkenyl-2-acylglycerol. O-1-Alk-1-enyl-2-acyl-sn-glycero-3-phosphoethanolamine + H2O <=> 1-Alkenyl-2-acylglycerol + Ethanolamine phosphate (R07381, EC 3.1.4.3). Catalysed by phospholipase C: HY57_09060, HY57_16730.
- 1-Radyl-2-acyl-sn-glycero-3-phosphocholine => 1-Organyl-2-lyso-sn-glycero-3-phosphocholine. 1-Radyl-2-acyl-sn-glycero-3-phosphocholine + H2O <=> 1-Organyl-2-lyso-sn-glycero-3-phosphocholine + Carboxylate (R07387, EC 3.1.1.4). Catalysed by phospholipase A1/A2: HY57_17890.

This pathway is Ether lipid metabolism - Dyella japonica.
KEGG pathway dja00565
Class: Metabolism > Lipid metabolism
